3-methylthiopropanoate biosynthesis

Organism: Solanum pennellii
Source: SpennelliiCyc enzyme list, placed on PMN pathways by enzyme name (computationally predicted pathway/genome database)

Reactions in order:
1. 1,2-dihydroxy-5-(methylsulfanyl)pent-1-en-3-one + dioxygen => H+ + 3-(methylsulfanyl)propanoate + formate + carbon monoxide (EC 1.13.11.53; R146-RXN)
   enzyme: 1,2-dihydroxy-5-(methylthio)pent-1-en-3-one:oxygen oxidoreductase (formate- and CO-forming), encoded by Sopen09g031490, Sopen09g031500

Genes (2): Sopen09g031490, Sopen09g031500

Identifier: PWY-5389
Synonyms: methylthiopropionate biosynthesis
Pathway class: Sulfur-Containing Secondary Compound Biosynthesis
Evidence in the reference record: computational

Summary (from the reference record of this pathway):
General Background 3-Methylthiopropionate is produced by several routes: (i) catabolism of methionine [PMID 479166], (ii) demethylation of dimethylsulfoniopropionate in bacteria [PMID 8899985] or (iii) a shunt route of the methylthiopropionate biosynthesis. In the latter route, represented here, 1,2-dihydroxy-3-keto-5-methylthiopentene is oxidized to formate and 3-methylthioproprionate. The purpose of this shunt route, also known as the off-pathway reaction of methionine salvage, is yet unknown; it has been postulated that it might provide a mechanism for regulating methionine levels in vivo [PMID 11371200]. This Pathway in Plants: In plants, the production of 3-methylthiopropionate remains uncertain. Indeed, this compound is cytotoxic to plant cells and has been reported in leaves of cassava infected by Xanthomonas campestris as a blight-inducing toxin. and is produced by phytopathogens and by soil-organisms for which it is described as an antimicrobial substance that also affects the growth of plant seedlings [PMID 12715879]. Key Notes on the plant Enzymes: The enzyme responsible for the formation of 3-S-methylmercaptopropionate is acireductone dioxygenase. This enzyme has been found in a number of species and has been shown to be involved in the catalysis of two reactions: the Fe2+-dependent conversion of 1,2-dihydroxy-5-(methylthio)pent-1-en-3-one into 2-oxo-4-methylthiobutanoate (EC 1.13.11.53) and the Ni2+-dependent conversion of the same substrate into 3-S-methylmercaptopropionate (EC 1.13.11.54) [PMID 16989860]. This enzyme has been characterized for Klebsiella pneumoniae (see acireductone dioxygenase [Ni(II)-requiring]) and in rice. The latter was shown to catalyze mostly the Fe2+-acireductone dioxygenase step. Indeed, this enzyme appears to have a preference for Fe2+ rather than Ni2+ suggesting it might be involved mostly in the methionine salvage I (bacteria and plants) rather than the shunt pathway producing the cytotoxic compound 3-S-methylthiopropionate [PMID 16297065].
